Hypericibacter-adhaerens (paromita98/RECONSTRUCTION-OF-GENOME-SCALE-METABOLIC-MODEL): glyphosate degradation II
Organism: Hypericibacter adhaerens
5 reactions and 1 gene.

1. glycine:oxygen oxidoreductase (deaminating), EC 1.4.3.3
   H2O + O2 + Glycine => H2O2 + Glyoxalate + NH3  (cytosol)
   Genes: NZ_CP042582_1_3078479_3077256
   KEGG R00366; MetaNetX MNXR100352

2. D-alanine:oxygen oxidoreductase (deaminating), EC 1.4.3.3
   H2O + O2 + D-Alanine => Pyruvate + H2O2 + NH3  (cytosol)
   Genes: NZ_CP042582_1_3078479_3077256
   KEGG R05861; MetaNetX MNXR97134

3. sarcosine:oxygen oxidoreductase (deaminating), EC 1.4.3.3, 1.4.3.19
   H2O + O2 + Sarcosine => H2O2 + Glyoxalate + Methanamine  (cytosol)
   Genes: NZ_CP042582_1_3078479_3077256
   KEGG R05862; MetaNetX MNXR109895

4. N-ethylglycine:oxygen oxidoreductase (deaminating), EC 1.4.3.3, 1.4.3.19
   H2O + O2 + N-Ethylglycine => H2O2 + Glyoxalate + Ethylamine  (cytosol)
   Genes: NZ_CP042582_1_3078479_3077256
   KEGG R05863; MetaNetX MNXR109896

5. glycine oxidase, EC 1.4.3.3, 1.4.3.19
   O2 + Glycine => H+ + H2O2 + Iminoglycine  (cytosol)
   Genes: NZ_CP042582_1_3078479_3077256